Pathway: C5-Branched dibasic acid metabolism - Rhodoferax sp. WC2427
KEGG pathway rhof00660
Organism: Rhodoferax sp. WC2427 (Prokaryotes > Bacteria > Betaproteobacteria > Rhodoferax)
Projected from a reference pathway through KEGG orthologs, so not all of it need apply to this organism.
Class: Metabolism > Carbohydrate metabolism

Isoleucine biosynthesis, pyruvate => 2-oxobutanoate (module M00535, partly present)
Step 1: Pyruvate => (R)-2-Methylmalate. Reaction R07399. No gene is listed for this step.
Step 2: (R)-2-Methylmalate <=> 2-Methylmaleate. (R)-2-Methylmalate <=> 2-Methylmaleate + H2O (R03896, EC 4.2.1.35). Catalysed by 3-isopropylmalate/(R)-2-methylmalate dehydratase large subunit: leuC (AB3G31_04645); 3-isopropylmalate/(R)-2-methylmalate dehydratase small subunit: leuD (AB3G31_04635).
Step 3: 2-Methylmaleate <=> D-erythro-3-Methylmalate. 2-Methylmaleate + H2O <=> D-erythro-3-Methylmalate (R03898, EC 4.2.1.35). Catalysed by 3-isopropylmalate/(R)-2-methylmalate dehydratase large subunit: leuC; 3-isopropylmalate/(R)-2-methylmalate dehydratase small subunit: leuD.
Step 4: D-erythro-3-Methylmalate <=> 2-Oxobutanoate. 2-Oxobutanoate + CO2 + NADH + H+ <=> D-erythro-3-Methylmalate + NAD+ (R00994, EC 1.1.1.85). Catalysed by 3-isopropylmalate dehydrogenase: leuB (AB3G31_04630).

Further reactions
- Pyruvate => Parapyruvate. Parapyruvate <=> 2 Pyruvate (R00008, EC 4.1.3.17). Catalysed by 4-hydroxy-4-methyl-2-oxoglutarate aldolase: ligK (AB3G31_09645).
- Pyruvate => (S)-2-Acetolactate. (S)-2-Acetolactate + CO2 <=> 2 Pyruvate (R00226, EC 2.2.1.6). Catalysed by acetolactate synthase I/II/III large subunit: AB3G31_13060, AB3G31_17270; acetolactate synthase I/III small subunit: ilvN (AB3G31_13055).
- Itaconate <=> Itaconyl-CoA. ATP + Itaconate + CoA <=> ADP + Orthophosphate + Itaconyl-CoA (R02404, EC 6.2.1.5). Catalysed by succinyl-CoA synthetase alpha subunit: sucD (AB3G31_01960); succinyl-CoA synthetase beta subunit: sucC (AB3G31_01965).
- Itaconyl-CoA <=> Itaconate. Succinyl-CoA + Itaconate <=> Succinate + Itaconyl-CoA (R02407, EC 2.8.3.-). Catalysed by itaconate CoA-transferase: AB3G31_11015.
- (S)-2-Methylmalate <=> (3S)-Citramalyl-CoA. Succinyl-CoA + (S)-2-Methylmalate <=> Succinate + (3S)-Citramalyl-CoA (R03154, EC 2.8.3.22). Catalysed by itaconate CoA-transferase: AB3G31_11015.
